# Carbon fixation pathways in prokaryotes - Spirosoma sp. KCTC 42546
KEGG pathway spik00720
Organism: Spirosoma sp. KCTC 42546 (Prokaryotes > Bacteria > Bacteroidota > Spirosoma)
Derived from the reference map by orthology, which does not show that the pathway is active here.
Only part of this genome's gene assignments is listed here.
Class: Metabolism > Energy metabolism

[Reductive citrate cycle (Arnon-Buchanan cycle) (module M00173, partly present)]
1) Acetyl-CoA => Pyruvate. Reaction R01196 or R10866.
2) Pyruvate => Phosphoenolpyruvate. ATP + Pyruvate + H2O <=> AMP + Phosphoenolpyruvate + Orthophosphate (R00199, EC 2.7.9.2). Catalysed by pyruvate, water dikinase: ppsA (EXU85_02340).
3) Phosphoenolpyruvate => Oxaloacetate. Reaction R00345.
Alternative to steps 2-3: Pyruvate => Oxaloacetate. ATP + Pyruvate + HCO3- <=> ADP + Orthophosphate + Oxaloacetate (R00344, EC 6.4.1.1). Catalysed by pyruvate carboxylase: EXU85_05300.
4) Oxaloacetate => (S)-Malate. (S)-Malate + NAD+ <=> Oxaloacetate + NADH + H+ (R00342, EC 1.1.1.37). Catalysed by malate dehydrogenase: mdh (EXU85_28980).
5) (S)-Malate <=> Fumarate. (S)-Malate <=> Fumarate + H2O (R01082, EC 4.2.1.2). Catalysed by fumarate hydratase, class II: fumC (EXU85_13280).
6) Fumarate <=> Succinate. Quinone + Succinate <=> Hydroquinone + Fumarate (R02164, EC 1.3.5.1). Catalysed by succinate dehydrogenase flavoprotein subunit: EXU85_01060; succinate dehydrogenase iron-sulfur subunit: EXU85_01065.
7) Succinate => Succinyl-CoA. ATP + Succinate + CoA <=> ADP + Orthophosphate + Succinyl-CoA (R00405, EC 6.2.1.5). Catalysed by succinyl-CoA synthetase alpha subunit: sucD (EXU85_07655); succinyl-CoA synthetase beta subunit: sucC (EXU85_10930).
8) Succinyl-CoA => 2-Oxoglutarate. Reaction R01197.
9) 2-Oxoglutarate => Isocitrate. Isocitrate + NADP+ <=> 2-Oxoglutarate + CO2 + NADPH + H+ (R00267, EC 1.1.1.42). Catalysed by isocitrate dehydrogenase: EXU85_31980.
10) Isocitrate => cis-Aconitate. Isocitrate <=> cis-Aconitate + H2O (R01900, EC 4.2.1.3). Catalysed by aconitate hydratase: EXU85_15985.
11) cis-Aconitate => Citrate. Citrate <=> cis-Aconitate + H2O (R01325, EC 4.2.1.3). Catalysed by aconitate hydratase: EXU85_15985.
12) Citrate => (3S)-Citryl-CoA. Reaction R01322.
13) (3S)-Citryl-CoA => Oxaloacetate + Acetyl-CoA. Reaction R00354.

[Further reactions]
Acetyl-CoA => Malonyl-CoA. ATP + Acetyl-CoA + HCO3- <=> ADP + Orthophosphate + Malonyl-CoA (R00742, EC 6.4.1.2). Catalysed by acetyl-CoA carboxylase, biotin carboxylase subunit: accC (EXU85_33990); acetyl-CoA carboxylase carboxyl transferase subunit alpha: EXU85_13185; acetyl-CoA carboxylase carboxyl transferase subunit beta: EXU85_05705; acetyl-CoA carboxylase biotin carboxyl carrier protein: accB (EXU85_33985).
(S)-Methylmalonyl-CoA => (R)-Methylmalonyl-CoA. (R)-Methylmalonyl-CoA <=> (S)-Methylmalonyl-CoA (R02765, EC 5.1.99.1). Catalysed by methylmalonyl-CoA/ethylmalonyl-CoA epimerase: mce (EXU85_02230).
(R)-Methylmalonyl-CoA <=> Succinyl-CoA (R00833, EC 5.4.99.2). Catalysed by methylmalonyl-CoA mutase: EXU85_30605, scpA (EXU85_30610).
Acetoacetyl-CoA => Acetyl-CoA. 2 Acetyl-CoA <=> CoA + Acetoacetyl-CoA (R00238, EC 2.3.1.9). Catalysed by acetyl-CoA C-acetyltransferase: EXU85_13410, EXU85_32195.
10-Formyltetrahydrofolate => 5,10-Methenyltetrahydrofolate. 5,10-Methenyltetrahydrofolate + H2O <=> 10-Formyltetrahydrofolate + H+ (R01655, EC 3.5.4.9). Catalysed by methylenetetrahydrofolate dehydrogenase (NADP+) / methenyltetrahydrofolate cyclohydrolase: EXU85_12495.
5,10-Methenyltetrahydrofolate => 5,10-Methylenetetrahydrofolate. 5,10-Methylenetetrahydrofolate + NADP+ <=> 5,10-Methenyltetrahydrofolate + NADPH (R01220, EC 1.5.1.5). Catalysed by methylenetetrahydrofolate dehydrogenase (NADP+) / methenyltetrahydrofolate cyclohydrolase: EXU85_12495.
5,10-Methylenetetrahydrofolate => 5-Methyltetrahydrofolate. 5-Methyltetrahydrofolate + NAD+ <=> 5,10-Methylenetetrahydrofolate + NADH + H+ (R07168, EC 1.5.1.54). Catalysed by methylenetetrahydrofolate reductase (NADH): metF (EXU85_17630).
Acetyl phosphate <=> Acetate. ATP + Acetate <=> ADP + Acetyl phosphate (R00315, EC 2.7.2.1). Catalysed by acetate kinase: EXU85_08025.
Acetate => Acetyl-CoA. ATP + Acetate + CoA <=> AMP + Diphosphate + Acetyl-CoA (R00235, EC 6.2.1.1). Catalysed by acetyl-CoA synthetase: acs (EXU85_19690).
